Organism: Beta vulgaris subsp. vulgaris
Source: MapMan bin assignment (MapMan store resource 534)

CCT chaperonin complex (9):
bv3_056230_uehy, bv3_058770_xpam, bv4_078030_czgk, bv4_084960_ywaq, bv5_101650_uzin, bv5_126360_tszp, bv6_146260_nosy, bv6_147430_qdpu, bv7_171220_tryj

Prefoldin co-chaperone complex (6):
bv2_035980_ewkf, bv3_054420_irkr, bv4_082190_sjiu, bv8_202010_iofh, bv9_202690_cqos, bv_014340_jiya

Post-CCT pathway (8):
bv1_018870_cgej, bv6_128800_ftrd, bv_026850_pzos, bv2_035500_rayf, bv5_119150_pssx, bv6_140560_cgzw, bv8_199030_fkgz, bv7_171480_iahd

MapMan bin: Cytoskeleton organisation > actin and tubulin folding
Identifier: 20.3
Parent bin: Cytoskeleton organisation
Child terms with annotated genes: Cytoskeleton organisation > actin and tubulin folding > CCT chaperonin folding complex (9); Cytoskeleton organisation > actin and tubulin folding > Prefoldin co-chaperone complex (6); Cytoskeleton organisation > actin and tubulin folding > post-CCT Tubulin folding pathway (8)
